Vesicle trafficking > post-Golgi trafficking > target membrane fusion > membrane fusion complexes > Qc-type SNARE components > SYP5-group component
Chara braunii, MapMan bin assignment (PLAZA 5.0)

Identifier: 22.3.5.1.4.1
Parent bin: Vesicle trafficking > post-Golgi trafficking > target membrane fusion > membrane fusion complexes > Qc-type SNARE components

Genes assigned to this bin (2):
- CBR_g90925
- CBR_g28087
